EMBL GEMs Streptomyces lydicus 103: Polyprenyl Metabolism
Organism: Streptomyces lydicus 103
4 reactions and 1 gene.
The model file names no subsystems; reactions are grouped by the subsystem or pathway that their identifiers have in BiGG, VMH, KEGG or MetaCyc, so a group may be only a fragment of its pathway.

- Farnesyl diphosphate + 7 Isopentenyl diphosphate => 7 Diphosphate + (E,E,E,E,E,E,E,Z,Z) Decaprenyl diphosphate in the cytosol. DCPDPS, no gene assigned.
- Isopentenyl diphosphate + (E,E,E,E,E,E,E,Z,Z) Decaprenyl diphosphate => Diphosphate + Undecaprenyl diphosphate in the cytosol. UDPDPS2, encoded by WP_069567794.1.
- Farnesyl diphosphate + 7 Isopentenyl diphosphate => 7 Diphosphate + All trans Decaprenyl diphosphate in the cytosol. Decaprenyl synthase (EC 2.5.1.91), no gene assigned.
- Isopentenyl diphosphate + All trans Decaprenyl diphosphate => Diphosphate + Undecaprenyl diphosphate in the cytosol. Undecaprenyl-diphosphate synthase, encoded by WP_069567794.1.